EMBL GEMs Fibrobacter succinogenes subsp succinogenes S85: Nucleotide Metabolism
Organism: Fibrobacter succinogenes subsp succinogenes S85
3 reactions and 3 genes.
The model file names no subsystems; reactions are grouped by the subsystem or pathway that their identifiers have in BiGG, VMH, KEGG or MetaCyc, so a group may be only a fragment of its pathway.

- AMP + Inorganic triphosphate <-> ADP + Diphosphate in the cytosol. Adenylate kinase (Inorganic triphosphate) (EC 2.7.4.3), encoded by WP_014547240.1.
- ATP + Ammonium + UTP -> ADP + CTP + 2 H+ + Phosphate in the cytosol. CTP synthase  NH3 (EC 6.3.4.2), encoded by WP_014546486.1.
- H+ + H2O + 5-Methylcytosine <-> Ammonium + Thymine in the cytosol. 5-Methylcytosine aminohydrolase (EC 3.5.4.1), encoded by WP_015732484.1.

Genes: WP_014547240.1, WP_014546486.1, WP_015732484.1